EMBL GEMs Niabella drilacis DSM 25811: Pentose phosphate pathway
Organism: Niabella drilacis DSM 25811
12 reactions and 15 genes.
The model file names no subsystems; reactions are grouped by the subsystem or pathway that their identifiers have in BiGG, VMH, KEGG or MetaCyc, so a group may be only a fragment of its pathway.

- 2-Dehydro-3-deoxy-D-gluconate 6-phosphate -> Glyceraldehyde 3-phosphate + Pyruvate in the cytosol. 2-dehydro-3-deoxy-phosphogluconate aldolase (EC 4.1.2.55), encoded by WP_090389395.1 or WP_090390475.1.
- Glyceraldehyde 3-phosphate + Sedoheptulose 7-phosphate <-> D-Erythrose 4-phosphate + D-Fructose 6-phosphate in the cytosol. Transaldolase (EC 2.2.1.2), encoded by WP_090389469.1.
- Sedoheptulose 1,7-bisphosphate <-> Dihydroxyacetone phosphate + D-Erythrose 4-phosphate in the cytosol. Sedoheptulose 1,7-bisphosphate D-glyceraldehyde-3-phosphate-lyase (EC 4.1.2.13), encoded by WP_090391619.1.
- D-Erythrose 4-phosphate + D-Xylulose 5-phosphate <-> D-Fructose 6-phosphate + Glyceraldehyde 3-phosphate in the cytosol. Transketolase (EC 2.2.1.1), encoded by WP_090389275.1 and WP_090389561.1.
- Alpha-D-Ribose 5-phosphate + D-Xylulose 5-phosphate <-> Glyceraldehyde 3-phosphate + Sedoheptulose 7-phosphate in the cytosol. Transketolase (EC 2.2.1.1), encoded by WP_090389275.1 and WP_090389561.1.
- D-Glucose 6-phosphate + NADP+ <-> 6-phospho-D-glucono-1,5-lactone + H+ + NADPH in the cytosol. Glucose 6-phosphate dehydrogenase (EC 1.1.1.49), encoded by WP_090389881.1 or WP_090391463.1.
- 6-phospho-D-glucono-1,5-lactone + H2O -> 6-Phospho-D-gluconate + H+ in the cytosol. 6-phosphogluconolactonase (EC 3.1.1.31), encoded by WP_090389880.1 or WP_090392119.1.
- 6-Phospho-D-gluconate + NADP+ -> CO2 + NADPH + D-Ribulose 5-phosphate in the cytosol. Phosphogluconate dehydrogenase (EC 1.1.1.44), encoded by WP_090389882.1 or WP_090393621.1.
- D-Ribulose 5-phosphate <-> D-Xylulose 5-phosphate in the cytosol. Ribulose 5-phosphate 3-epimerase (EC 5.1.3.1), encoded by WP_090391552.1.
- Alpha-D-Ribose 5-phosphate <-> D-Ribulose 5-phosphate in the cytosol. Ribose-5-phosphate isomerase (EC 5.3.1.6), encoded by WP_090389541.1 or WP_090389601.1.
- D-Glucose 6-phosphate <-> Beta D glucose 6 phosphate in the cytosol. Glucose 6 phosphate isomerase (EC 5.3.1.9), no gene assigned.
- NADP+ + Beta D glucose 6 phosphate -> 6-phospho-D-glucono-1,5-lactone + H+ + NADPH in the cytosol. Beta-D-Glucose-6-phosphate NADP+ 1-oxoreductase (EC 1.1.1.49), encoded by WP_090389881.1.